MapMan bin: Cellular respiration > pyruvate oxidation > mitochondrial pyruvate dehydrogenase complex > component E2
Species: Oryza brachyantha
Database: MapMan bin assignment (PLAZA 5.0)
Identifier: 2.2.1.2
Parent bin: Cellular respiration > pyruvate oxidation > mitochondrial pyruvate dehydrogenase complex

Genes assigned to this bin (2):
- LOC102713977 (dihydrolipoyllysine-residue acetyltransferase component 3 of pyruvate dehydrogenase complex, mitochondrial-like)
- LOC102713554 (dihydrolipoyllysine-residue acetyltransferase component 2 of pyruvate dehydrogenase complex, mitochondrial-like)
